D-alanine biosynthesis in Halopseudomonas xinjiangensis

Class: Amino-acid biosynthesis. Proteins placed by automatic annotation (unreviewed entries).

Sub-pathway: D-alanine from L-alanine
Step 1 of 1: alanine racemase (EC 5.1.1.1). Genes: SAMN05216421_3035 (A0A1H1Y4I3)
  L-alanine = D-alanine [RHEA:20249]
